A KEGG organism pathway
Organism: Methylacidiphilum infernorum (Prokaryotes > Bacteria > Verrucomicrobiota > Methylacidiphilum)
Projected from a reference pathway through KEGG orthologs, so not all of it need apply to this organism.

## Interactions and regulation (reference wiring, genes placed by orthology)
acrA binds acrB.
The complex of acrA + acrB binds tolC.
lpxA activates KDO2-lipid A.

## Genes
amiC (Minf_1528): N-acetylmuramoyl-L-alanine amidase [K01448; EC 3.5.1.28]
amiC (Minf_2100): N-acetylmuramoyl-L-alanine amidase [K01448; EC 3.5.1.28]
degQ (Minf_1356): Serine protease Do (heat-shock protein) [K04771; EC 3.4.21.107]
degQ (Minf_1705): Serine protease Do [K04771; EC 3.4.21.107]
acrA (Minf_0237): Membrane-fusion protein [K03585]
acrA (Minf_1775): Membrane-fusion protein [K03585]
acrB (Minf_0236): Cation/multidrug efflux pump [K18138]
acrB (Minf_1396): Cation/multidrug efflux pump [K18138]
acrB (Minf_1688): Cation/multidrug efflux pump [K18138]
acrB (Minf_1774): Cation/multidrug efflux pump [K18138]
tolC (Minf_0124): Heavy metal RND efflux outer membrane protein, CzcC family [K12340]
tolC (Minf_0528): Outer membrane protein [K12340]
tolC (Minf_1398): Outer membrane protein [K12340]
tolC (Minf_1517): Outer membrane protein [K12340]
lpxA (Minf_0223): Acyl-[acyl carrier protein]--UDP-N-acetylglucosamine O-acyltransferase [K00677; EC 2.3.1.129]
lpxA (Minf_2130): Acyl-[acyl carrier protein]--UDP-N-acetylglucosamine O-acyltransferase [K00677; EC 2.3.1.129]

This pathway is Cationic antimicrobial peptide (CAMP) resistance - Methylacidiphilum infernorum.
KEGG pathway min01503
Class: Human Diseases > Drug resistance: antimicrobial
